Organism: Oryza sativa Kitaake
Source: MapMan bin assignment (PLAZA 5.0)

Genes assigned to this bin (2):
- OsKitaake03g071400
- OsKitaake10g073900

MapMan bin: Multi-process regulation > phosphatidylinositol and inositol phosphate system > biosynthesis > myo-inositol-1-phosphate synthase (MIPS)
Identifier: 27.5.1.3
Parent bin: Multi-process regulation > phosphatidylinositol and inositol phosphate system > biosynthesis
